Oxidative phosphorylation in Agromyces bracchium

Class: Energy metabolism. Proteins placed by automatic annotation (unreviewed entries).

Member: cytochrome-c oxidase (EC 7.1.1.9). Genes: ctaD (GJ743_07345, A0A6I3M7U5)
  4 Fe(II)-[cytochrome c] + O2 + 8 H(+)(in) = 4 Fe(III)-[cytochrome c] + 2 H2O + 4 H(+)(out) [RHEA:11436]
